AGORA2 Lachnospiraceae nov ERR1203970: Peptide metabolism
Organism: Lachnospiraceae nov ERR1203970
18 reactions and 2 genes.
Reactions are grouped by the subsystem they have in other AGORA2 strains.

1. Hydrolysis of L-alanyl-L-aspartate (ALAASP1c), EC 3.4.11.23
   L-alanyl-L-aspartate + H2O <-> L-alanine + L-aspartate  (cytoplasm)
   Genes: ERR1203970.contigs.RAST.CDS.257 or ERR1203970.contigs.RAST.CDS.1699
   MetaNetX MNXR63966

2. Hydrolysis of L-alanyl-L-glutamine (ALAGLN1c), EC 3.4.11.23
   L-alanyl-L-glutamine + H2O <-> L-alanine + L-glutamine  (cytoplasm)
   Genes: ERR1203970.contigs.RAST.CDS.257 or ERR1203970.contigs.RAST.CDS.1699
   MetaNetX MNXR63967

3. Hydrolysis of L-alanyl-L-glutamate (ALAGLU1c), EC 3.4.11.23
   L-alanyl-L-glutamate + H2O <-> L-alanine + L-glutamate  (cytoplasm)
   Genes: ERR1203970.contigs.RAST.CDS.257 or ERR1203970.contigs.RAST.CDS.1699
   MetaNetX MNXR46338

4. Hydrolysis of L-alanylglycine (ALAGLY1c), EC 3.4.11.23
   L-alanylglycine + H2O <-> L-alanine + Glycine  (cytoplasm)
   Genes: ERR1203970.contigs.RAST.CDS.257 or ERR1203970.contigs.RAST.CDS.1699
   MetaNetX MNXR63968

5. Hydrolysis of L-alanyl-L-histidine (ALAHIS1c), EC 3.4.11.23
   L-alanyl-L-histidine + H2O <-> L-alanine + L-histidine  (cytoplasm)
   Genes: ERR1203970.contigs.RAST.CDS.257 or ERR1203970.contigs.RAST.CDS.1699
   MetaNetX MNXR63969

6. Hydrolysis of L-alanyl-L-leucine (ALALEU1c), EC 3.4.11.23
   L-alanyl-L-leucine + H2O <-> L-alanine + L-leucine  (cytoplasm)
   Genes: ERR1203970.contigs.RAST.CDS.257 or ERR1203970.contigs.RAST.CDS.1699
   MetaNetX MNXR14387

7. Hydrolysis of L-alanyl-L-threonine (ALATHR1c), EC 3.4.11.23
   L-alanyl-L-threonine + H2O <-> L-alanine + L-threonine  (cytoplasm)
   Genes: ERR1203970.contigs.RAST.CDS.257 or ERR1203970.contigs.RAST.CDS.1699
   MetaNetX MNXR80879

8. Hydrolysis of L-methionyl-L-alanine (METALA1c), EC 3.4.11.23
   H2O + L-methionyl-L-alanine <-> L-alanine + L-methionine  (cytoplasm)
   Genes: ERR1203970.contigs.RAST.CDS.257 or ERR1203970.contigs.RAST.CDS.1699
   MetaNetX MNXR80876

9. Hydrolysis of Glycyl-L-methionine (GLYMET1c), EC 3.4.11.23
   Glycyl-L-methionine + H2O <-> Glycine + L-methionine  (cytoplasm)
   Genes: ERR1203970.contigs.RAST.CDS.257 or ERR1203970.contigs.RAST.CDS.1699
   MetaNetX MNXR63965

10. Hydrolysis of Glycyl-L-asparagine (GLYASN1c), EC 3.4.11.23
   Glycyl-L-asparagine + H2O <-> L-asparagine + Glycine  (cytoplasm)
   Genes: ERR1203970.contigs.RAST.CDS.257 or ERR1203970.contigs.RAST.CDS.1699
   MetaNetX MNXR63971

11. Hydrolysis of Glycyl-L-aspartate (GLYASP1c), EC 3.4.11.23
   Glycyl-L-aspartate + H2O <-> L-aspartate + Glycine  (cytoplasm)
   Genes: ERR1203970.contigs.RAST.CDS.257 or ERR1203970.contigs.RAST.CDS.1699
   MetaNetX MNXR63975

12. Hydrolysis of Glycyl-L-glutamine (GLYGLN1c), EC 3.4.11.23
   Glycyl-L-glutamine + H2O <-> L-glutamine + Glycine  (cytoplasm)
   Genes: ERR1203970.contigs.RAST.CDS.257 or ERR1203970.contigs.RAST.CDS.1699
   MetaNetX MNXR63972

13. Hydrolysis of Glycyl-L-glutamate (GLYGLU1c), EC 3.4.11.23
   Glycyl-L-glutamate + H2O <-> L-glutamate + Glycine  (cytoplasm)
   Genes: ERR1203970.contigs.RAST.CDS.257 or ERR1203970.contigs.RAST.CDS.1699
   MetaNetX MNXR63973

14. Hydrolysis of Glycylleucine (GLYLEUHYDROc), EC 3.4.11.2
   Glycylleucine + H2O <-> Glycine + L-leucine  (cytoplasm)
   Genes: ERR1203970.contigs.RAST.CDS.257 or ERR1203970.contigs.RAST.CDS.1699
   MetaNetX MNXR100349

15. Hydrolysis of Glycylphenylalanine (GLYPHEHYc), EC 3.4.11.2
   Glycylphenylalanine + H2O <-> Glycine + L-phenylalanine  (cytoplasm)
   Genes: ERR1203970.contigs.RAST.CDS.257 or ERR1203970.contigs.RAST.CDS.1699
   MetaNetX MNXR100357

16. Hydrolysis of Prolylglycine (GLYPROPRO1c), EC 3.4.13.18
   Glycylproline + H2O <-> Glycine + L-proline  (cytoplasm)
   Genes: ERR1203970.contigs.RAST.CDS.257 or ERR1203970.contigs.RAST.CDS.1699
   MetaNetX MNXR100360

17. Hydrolysis of Glycyl-L-tyrosine (GLYTYR1c), EC 3.4.11.23
   Glycyl-L-tyrosine + H2O <-> Glycine + L-tyrosine  (cytoplasm)
   Genes: ERR1203970.contigs.RAST.CDS.257 or ERR1203970.contigs.RAST.CDS.1699
   MetaNetX MNXR29607

18. Gly-Cys aminopeptidase (AMPTASEGC)
   Gly-Cys + H2O -> L-cysteine + Glycine  (cytoplasm)
   Genes: ERR1203970.contigs.RAST.CDS.257 or ERR1203970.contigs.RAST.CDS.1699
   MetaNetX MNXR29604

Genes: ERR1203970.contigs.RAST.CDS.257, ERR1203970.contigs.RAST.CDS.1699